Organism: Spirodela polyrhiza
Source: MapMan bin assignment (PLAZA 5.0)

Genes assigned to this bin (3):
- Spipo1G0056700
- Spipo0G0175600
- Spipo1G0076200

MapMan bin: Cell cycle organisation > germline development > male germ cell division > regulatory factor (DAZ)
Identifier: 13.7.1.2
Parent bin: Cell cycle organisation > germline development > male germ cell division
